Propanoate metabolism in Campylobacter hyointestinalis subsp hyointestinalis LMG 9260
Subsystem of AGORA2 Campylobacter hyointestinalis subsp hyointestinalis LMG 9260, a genome-scale metabolic model of Campylobacter hyointestinalis subsp hyointestinalis LMG 9260, version 2.01. It holds 6 reactions and 5 genes.

- Acetoacetate + ATP + CoA => Acetoacetyl-CoA + AMP + Diphosphate in the cytosol. Acetoacetyl Coenzyme A:Acetate Coa-Transferase (EC 6.2.1.16), encoded by unknown gene and g.240203.CDS.948.
- CoA + 3-oxopropanoate + NADP+ <=> H+ + Malonyl-CoA + NADPH in the cytosol. 3-Oxopropanoate:NADP+ oxidoreductase (decarboxylating, CoA-acetylating), encoded by g.240203.CDS.425.
- Malonyl-CoA + Pyruvate <=> Acetyl-CoA + Oxaloacetate in the cytosol. Malonyl CoA pyruvate carboxytransferase, encoded by g.240203.CDS.290.
- (S)-methylmalonyl-CoA(5-) + Pyruvate <=> Oxaloacetate + Propanoyl-CoA in the cytosol. S 2 Methyl 3 oxopropanoyl CoA pyruvate carboxyltransferase, encoded by g.240203.CDS.290.
- phosphate + Propanoyl-CoA => CoA + Propanoyl phosphate in the cytosol. Phosphate acetyltransferase (EC 2.3.1.8), encoded by g.240203.CDS.1011.
- ADP + Propanoyl phosphate <=> ATP + Propionate in the cytosol. Propionate kinase (EC 2.7.2.1), encoded by g.240203.CDS.1138.